One subsystem of Gut microbiome atlas model msp_0510, a genome-scale metabolic model of [Clostridium] glycyrrhizinilyticum (metagenomic species pangenome msp_0510): 8 reactions.
The model file names no subsystems; reactions are grouped by the subsystem or pathway that their identifiers have in BiGG, VMH, KEGG or MetaCyc, so a group may be only a fragment of its pathway.

- H2O + Selenomethionine <-> NH3 + 2-Oxobutyrate + Methaneselenol in the cytosol. Selenomethionine methanethiol-lyase (deaminating) (EC 4.4.1.11), no gene assigned.
- ATP + Selenate <-> PPi + Adenylylselenate in the cytosol. ATP:sulfate adenylyltransferase (EC 2.7.7.4), no gene assigned.
- Selenocysteine + O-Succinylhomoserine <-> Succinate + H+ + Selenocystathionine in the cytosol. O-Succinyl-L-homoserine succinate-lyase (adding cysteine) (EC 2.5.1.48), no gene assigned.
- H2O + Selenocystathionine -> NH3 + Pyruvate + Selenohomocysteine in the cytosol. Selenocystathionine L-homocysteine-lyase (deaminating) (EC 4.4.1.8), no gene assigned.
- Selenocysteine + O-Phosphorylhomoserine <-> Phosphate + H+ + Selenocystathionine in the cytosol. O-Phosphorylhomoserine succinate-lyase (adding cysteine) (EC 2.5.1.48), no gene assigned.
- 3 NADPH + 3 H+ + Selenite -> 3 H2O + 3 NADP + Selenide in the cytosol. Hydrogen selenide:NADP+ oxidoreductase (EC 1.8.1.-), no gene assigned.
- H2O + ATP + Selenide <-> Phosphate + AMP + 2 H+ + Selenophosphate in the cytosol. ATP:selenide, water phosphotransferase (EC 2.7.9.3), no gene assigned.
- 2 H+ + Selenophosphate + L-Seryl-tRNA(Sec) <-> Phosphate + L-Selenocysteinyl-tRNA(Sec) in the cytosol. selenocysteine synthase (EC 2.9.1.1), no gene assigned.

Subsystem: Selenocompound metabolism